AGORA2 Alistipes obesi isolate ph8: genome-scale metabolic model of Alistipes obesi isolate ph8 (version 2.01)
AGORA2 reconstructs the metabolism of human-associated microbes: drafts from KBase/ModelSEED refined with the DEMETER pipeline (Heinken et al. 2023, PMID 36658342).

The model has 976 reactions, 957 metabolites and 467 genes. Metabolites by compartment: cytosol 799, extracellular space 79, periplasm 79.

Subsystems (reactions, genes):
- Transport, periplasmatic: 159, 0
- Glycerophospholipid metabolism: 105, 24
- Fatty acid synthesis: 99, 11
- Exchange/demand reaction: 86, 98
- Nucleotide interconversion: 41, 22
- Cell wall biosynthesis: 37, 16
- Lipopolysaccharide biosynthesis: 30, 10
- Glycolysis/gluconeogenesis: 23, 27
- Pyrimidine synthesis: 23, 16
- Valine, leucine, and isoleucine metabolism: 20, 11
- Folate metabolism: 18, 10
- Peptide metabolism: 18, 3
- Glycine, serine, alanine, and threonine metabolism: 15, 18
- NAD metabolism: 14, 10
- Pyruvate metabolism: 13, 11
- Starch and sucrose metabolism: 13, 13
- Ubiquinone and other terpenoid-quinone biosynthesis: 13, 1
- Terpenoid backbone biosynthesis: 13, 7
- Pentose phosphate pathway: 13, 15
- Arginine and proline metabolism: 12, 11
- Aminosugar metabolism: 12, 14
- Purine synthesis: 12, 11
- Citric acid cycle: 11, 11
- Histidine metabolism: 11, 10
- Phenylalanine metabolism: 11, 10
- Methionine and cysteine metabolism: 10, 8
- Fructose and mannose metabolism: 10, 14
- CoA synthesis: 9, 6
- Vitamin B2 metabolism: 9, 10
- Purine catabolism: 8, 6
- Pyrimidine catabolism: 8, 4
- Vitamin B6 metabolism: 7, 7
- Alanine and aspartate metabolism: 7, 7
- Vitamin B12 metabolism: 6, 0
- Reactions with no subsystem: 6, 0
- Glutamate metabolism: 6, 11
- Galactose metabolism: 5, 9
- Propanoate metabolism: 4, 8
- Beta-alanine metabolism: 4, 3
- Lysine metabolism: 4, 3
- Cholesterol metabolism: 4, 2
- Pentose and glucuronate interconversions: 3, 3
- Fatty acid oxidation: 3, 4
- Urea cycle: 3, 2
- Plant polysaccharide degradation: 3, 2
- Glyoxylate and dicarboxylate metabolism: 3, 5
- Nucleotide salvage pathway: 3, 2
- Tyrosine metabolism: 3, 4
- ROS detoxification: 3, 5
- Glutathione metabolism: 2, 3
- Butanoate metabolism: 2, 2
- Nucleotide sugar metabolism: 2, 2
- Unassigned: 2, 4
- Oxidative phosphorylation: 2, 0
- Thiamine metabolism: 2, 2
- Aminobenzoate degradation: 1, 1
- Benzoate degradation: 1, 1
- Methane metabolism: 1, 2
- tRNA Charging: 1, 1
- Tetrahydrobiopterin metabolism: 1, 1
- Miscellaneous: 1, 0
- Drug metabolism: 1, 0
- Inositol phosphate metabolism: 1, 2
- Squalene and cholesterol synthesis: 1, 1
- Others: 1, 1
- Sulfur metabolism: 1, 1